Organism: Taylorella asinigenitalis MCE3. Proteins placed by automatic annotation (unreviewed entries).

Member: 6-carboxytetrahydropterin synthase (EC 4.1.2.50). Genes: TASI_0259 (G4QDN1)
  7,8-dihydroneopterin 3'-triphosphate + H2O = 6-carboxy-5,6,7,8-tetrahydropterin + triphosphate + acetaldehyde + 2 H(+) [RHEA:27966]
Member: 7-carboxy-7-deazaguanine synthase (EC 4.3.99.3). Genes: queE (TASI_0260, G4QDN2)
  6-carboxy-5,6,7,8-tetrahydropterin + H(+) = 7-carboxy-7-carbaguanine + NH4(+) [RHEA:27974]
Member: 7-cyano-7-deazaguanine synthase (EC 6.3.4.20). Genes: queC (TASI_0258, G4QDN0)
  7-carboxy-7-carbaguanine + NH4(+) + 2 ATP = 7-cyano-7-carbaguanine + 2 AMP + 2 diphosphate + 2 H(+) [RHEA:27982]

Pathway: 7-cyano-7-deazaguanine biosynthesis (purine metabolism) in Taylorella asinigenitalis MCE3.
